Fam181a
Organism: Rattus norvegicus (translated from human by orthology)
Evidence: text mining, prediction, high-throughput screens or automatic expansion of pathway diagrams; not curated as such by hand
Identifier: M0RC29

Text-mined or predicted regulation:
1. Transcription factors without a cited paper, each regulates transcription of Fam181a: A0A8I5ZMQ8, Egr1, Ets1, Foxa1, Hnf4a, Tfap2c [PAZAR, DoRothEA confidence D]